Organism: Marchantia polymorpha
Source: MapMan bin assignment (MapMan store resource 538)

Genes assigned to this bin (1):
- mapoly0002s0206

MapMan bin: Protein biosynthesis > organelle machinery > mitochondrial ribosome biogenesis > small ribosomal subunit proteome > component mS35
Identifier: 17.6.1.3.25
Parent bin: Protein biosynthesis > organelle machinery > mitochondrial ribosome biogenesis > small ribosomal subunit proteome
